Pathway: Inositol phosphate metabolism - Anopheles marshallii
KEGG pathway amrs00562
Organism: Anopheles marshallii (Eukaryotes > Animals > Insects > Diptera)
The steps and any description are KEGG's general ones. This genome's genes are matched to them by orthology.
Only part of this genome's gene assignments is listed here.
Class: Metabolism > Carbohydrate metabolism

## Inositol phosphate metabolism, PI=> PIP2 => Ins(1,4,5)P3 => Ins(1,3,4,5)P4 (module M00130, partly present)
(1) 1-Phosphatidyl-D-myo-inositol => 1-Phosphatidyl-1D-myo-inositol 4-phosphate. ATP + 1-Phosphatidyl-D-myo-inositol <=> ADP + 1-Phosphatidyl-1D-myo-inositol 4-phosphate (R03361, EC 2.7.1.67). Catalysed by phosphatidylinositol 4-kinase A: Pi4KIIIalpha (128718988); phosphatidylinositol 4-kinase type 2: Pi4KIIalpha (128718072); phosphatidylinositol 4-kinase B: fwd (128711262).
(2) 1-Phosphatidyl-1D-myo-inositol 4-phosphate => 1-Phosphatidyl-D-myo-inositol 4,5-bisphosphate. ATP + 1-Phosphatidyl-1D-myo-inositol 4-phosphate <=> ADP + 1-Phosphatidyl-D-myo-inositol 4,5-bisphosphate (R03469, EC 2.7.1.68). Catalysed by 1-phosphatidylinositol-4-phosphate 5-kinase: 128715598.
(3) 1-Phosphatidyl-D-myo-inositol 4,5-bisphosphate => D-myo-Inositol 1,4,5-trisphosphate. 1-Phosphatidyl-D-myo-inositol 4,5-bisphosphate + H2O <=> D-myo-Inositol 1,4,5-trisphosphate + 1,2-Diacyl-sn-glycerol (R03435, EC 3.1.4.11). Catalysed by phosphatidylinositol phospholipase C, gamma-1: sl (128710185); phosphatidylinositol phospholipase C, epsilon: 128719399.
(4) D-myo-Inositol 1,4,5-trisphosphate => 1D-myo-Inositol 1,3,4,5-tetrakisphosphate. Reaction R03433.

## Inositol phosphate metabolism, Ins(1,3,4,5)P4 => Ins(1,3,4)P3 => myo-inositol (module M00131, partly present)
(1) 1D-myo-Inositol 1,3,4,5-tetrakisphosphate => 1D-myo-Inositol 1,3,4-trisphosphate. 1D-myo-Inositol 1,3,4,5-tetrakisphosphate + H2O <=> 1D-myo-Inositol 1,3,4-trisphosphate + Orthophosphate (R03430, EC 3.1.3.56). Catalysed by inositol polyphosphate 5-phosphatase INPP5A: 5PtaseI (128714898); inositol polyphosphate 5-phosphatase INPP5J/K: 128719392.
(2) 1D-myo-Inositol 1,3,4-trisphosphate => D-myo-Inositol 3,4-bisphosphate. 1D-myo-Inositol 1,3,4-trisphosphate + H2O <=> D-myo-Inositol 3,4-bisphosphate + Orthophosphate (R03427, EC 3.1.3.57). Catalysed by inositol polyphosphate 1-phosphatase: Ipp (128710212).
(3) D-myo-Inositol 3,4-bisphosphate => 1D-myo-Inositol 3-phosphate. D-myo-Inositol 3,4-bisphosphate + H2O <=> 1D-myo-Inositol 3-phosphate + Orthophosphate (R04372, EC 3.1.3.66). Catalysed by inositol polyphosphate-4-phosphatase: 128708362.
(4) 1D-myo-Inositol 3-phosphate => myo-Inositol. Reaction R01187.

## Inositol phosphate metabolism, Ins(1,3,4)P3 => phytate (module M00132, partly present)
(1) 1D-myo-Inositol 1,3,4-trisphosphate => 1D-myo-Inositol 1,3,4,6-tetrakisphosphate. Reaction R03429.
(2) 1D-myo-Inositol 1,3,4,6-tetrakisphosphate => 1D-myo-Inositol 1,3,4,5,6-pentakisphosphate. ATP + 1D-myo-Inositol 1,3,4,6-tetrakisphosphate <=> ADP + 1D-myo-Inositol 1,3,4,5,6-pentakisphosphate (R03478, EC 2.7.1.140). Catalysed by inositol-polyphosphate multikinase: 128707720, 128708631.
(3) 1D-myo-Inositol 1,3,4,5,6-pentakisphosphate => Phytic acid. Phytic acid + ADP <=> 1D-myo-Inositol 1,3,4,5,6-pentakisphosphate + ATP (R05202, EC 2.7.1.158). Catalysed by inositol-pentakisphosphate 2-kinase: Ipk1 (128714436).

## Further reactions
  1-Phosphatidyl-D-myo-inositol => Inositol 1-phosphate. 1-Phosphatidyl-D-myo-inositol + H2O <=> Inositol 1-phosphate + 1,2-Diacyl-sn-glycerol (R03332, EC 3.1.4.11). Catalysed by phosphatidylinositol phospholipase C, gamma-1: sl; phosphatidylinositol phospholipase C, epsilon: 128719399.
  3-Oxopropanoate => Acetyl-CoA. 3-Oxopropanoate + CoA + NAD+ <=> Acetyl-CoA + CO2 + NADH + H+ (R00705, EC 1.2.1.18, 1.2.1.27). Catalysed by malonate-semialdehyde dehydrogenase (acetylating) / methylmalonate-semialdehyde dehydrogenase: 128709924.
  3-Oxopropanoate => Acetyl-CoA. 3-Oxopropanoate + CoA + NADP+ <=> Acetyl-CoA + CO2 + NADPH + H+ (R00706, EC 1.2.1.18). Catalysed by malonate-semialdehyde dehydrogenase (acetylating) / methylmalonate-semialdehyde dehydrogenase: 128709924.
  Glycerone phosphate => D-Glyceraldehyde 3-phosphate. D-Glyceraldehyde 3-phosphate <=> Glycerone phosphate (R01015, EC 5.3.1.1). Catalysed by triosephosphate isomerase (TIM): Tpi (128709550).
  myo-Inositol => D-Glucuronate. myo-Inositol + Oxygen <=> D-Glucuronate + H2O (R01184, EC 1.13.99.1). Catalysed by inositol oxygenase: 128707042.
  myo-Inositol => 1-Phosphatidyl-D-myo-inositol. CDP-diacylglycerol + myo-Inositol <=> CMP + 1-Phosphatidyl-D-myo-inositol (R01802, EC 2.7.8.11). Catalysed by CDP-diacylglycerol--inositol 3-phosphatidyltransferase: Pis (128719734).
  1-Phosphatidyl-D-myo-inositol => 1-Phosphatidyl-1D-myo-inositol 3-phosphate. ATP + 1-Phosphatidyl-D-myo-inositol <=> ADP + 1-Phosphatidyl-1D-myo-inositol 3-phosphate (R03362, EC 2.7.1.137, 2.7.1.154). Catalysed by phosphatidylinositol 3-kinase: Pi3K59F (128711903); phosphatidylinositol-4-phosphate 3-kinase: Pi3K68D (128710036).
  1-Phosphatidyl-D-myo-inositol 4,5-bisphosphate => 1-Phosphatidyl-1D-myo-inositol 4-phosphate. 1-Phosphatidyl-D-myo-inositol 4,5-bisphosphate + H2O <=> 1-Phosphatidyl-1D-myo-inositol 4-phosphate + Orthophosphate (R04404, EC 3.1.3.36). Catalysed by inositol polyphosphate 5-phosphatase INPP5B/F: Ocrl (128719393); inositol polyphosphate 5-phosphatase INPP5E: INPP5E (128713605); synaptojanin: Synj (128718961).
  1-Phosphatidyl-1D-myo-inositol 4-phosphate => 1-Phosphatidyl-1D-myo-inositol 3,4-bisphosphate. ATP + 1-Phosphatidyl-1D-myo-inositol 4-phosphate <=> ADP + 1-Phosphatidyl-1D-myo-inositol 3,4-bisphosphate (R05795, EC 2.7.1.154). Catalysed by phosphatidylinositol-4-phosphate 3-kinase: Pi3K68D.
  1-Phosphatidyl-1D-myo-inositol 3,4-bisphosphate => 1-Phosphatidyl-1D-myo-inositol 3-phosphate. 1-Phosphatidyl-1D-myo-inositol 3,4-bisphosphate + H2O <=> 1-Phosphatidyl-1D-myo-inositol 3-phosphate + Orthophosphate (R07299, EC 3.1.3.66). Catalysed by inositol polyphosphate-4-phosphatase: 128708362.
  1-Phosphatidyl-1D-myo-inositol 3-phosphate => 1-Phosphatidyl-1D-myo-inositol 3,5-bisphosphate. ATP + 1-Phosphatidyl-1D-myo-inositol 3-phosphate <=> ADP + 1-Phosphatidyl-1D-myo-inositol 3,5-bisphosphate (R05802, EC 2.7.1.150). Catalysed by 1-phosphatidylinositol-3-phosphate 5-kinase: fab1 (128712047).
  1-Phosphatidyl-1D-myo-inositol 3,5-bisphosphate => 1-Phosphatidyl-1D-myo-inositol 5-phosphate. 1-Phosphatidyl-1D-myo-inositol 3,5-bisphosphate + H2O <=> 1-Phosphatidyl-1D-myo-inositol 5-phosphate + Orthophosphate (R10928, EC 3.1.3.95). Catalysed by myotubularin-related protein 1/2: mtm (128713566); myotubularin-related protein 3/4: 128719295; myotubularin-related protein 6/7/8: Mtmr6 (128711464); myotubularin-related protein 14: EDTP (128712205).
  1-Phosphatidyl-D-myo-inositol 4,5-bisphosphate => Phosphatidylinositol-3,4,5-trisphosphate. ATP + 1-Phosphatidyl-D-myo-inositol 4,5-bisphosphate <=> ADP + Phosphatidylinositol-3,4,5-trisphosphate (R04545, EC 2.7.1.153). Catalysed by phosphatidylinositol-4,5-bisphosphate 3-kinase catalytic subunit alpha/beta/delta: Pi3K92E (128706998).
  Phosphatidylinositol-3,4,5-trisphosphate => 1-Phosphatidyl-1D-myo-inositol 3,4-bisphosphate. Phosphatidylinositol-3,4,5-trisphosphate + H2O <=> 1-Phosphatidyl-1D-myo-inositol 3,4-bisphosphate + Orthophosphate (R09827, EC 3.1.3.36). Catalysed by inositol polyphosphate 5-phosphatase INPP5B/F: Ocrl; inositol polyphosphate 5-phosphatase INPP5E: INPP5E; synaptojanin: Synj.
  1-Phosphatidyl-1D-myo-inositol 3,5-bisphosphate => 1-Phosphatidyl-1D-myo-inositol 3-phosphate. 1-Phosphatidyl-1D-myo-inositol 3,5-bisphosphate + H2O <=> 1-Phosphatidyl-1D-myo-inositol 3-phosphate + Orthophosphate (R12124, EC 3.1.3.-). Catalysed by phosphatidylinositol 3,5-bisphosphate 5-phosphatase: FIG4 (128707320).
  1-Phosphatidyl-1D-myo-inositol 4-phosphate => 1-Phosphatidyl-D-myo-inositol. 1-Phosphatidyl-1D-myo-inositol 4-phosphate + H2O <=> 1-Phosphatidyl-D-myo-inositol + Orthophosphate (R11680, EC 3.1.3.-). Catalysed by phosphatidylinositol 4-phosphatase: Sac1 (128712175); phosphatidylinositol 4-phosphatase: sp3 (128714680).
  D-myo-Inositol 1,4,5-trisphosphate => 1D-myo-Inositol 1,4-bisphosphate. D-myo-Inositol 1,4,5-trisphosphate + H2O <=> 1D-myo-Inositol 1,4-bisphosphate + Orthophosphate (R03394, EC 3.1.3.56). Catalysed by inositol polyphosphate 5-phosphatase INPP5A: 5PtaseI; inositol polyphosphate 5-phosphatase INPP5J/K: 128719392.
  1D-myo-Inositol 1,4-bisphosphate => myo-Inositol 4-phosphate. 1D-myo-Inositol 1,4-bisphosphate + H2O <=> myo-Inositol 4-phosphate + Orthophosphate (R03393, EC 3.1.3.57). Catalysed by inositol polyphosphate 1-phosphatase: Ipp.
  D-myo-Inositol 1,4,5-trisphosphate => 1D-myo-Inositol 1,4,5,6-tetrakisphosphate. ATP + D-myo-Inositol 1,4,5-trisphosphate <=> ADP + 1D-myo-Inositol 1,4,5,6-tetrakisphosphate (R05800, EC 2.7.1.151). Catalysed by inositol-polyphosphate multikinase: 128707720, 128708631.
  1D-myo-Inositol 1,4,5,6-tetrakisphosphate => 1D-myo-Inositol 1,3,4,5,6-pentakisphosphate. ATP + 1D-myo-Inositol 1,4,5,6-tetrakisphosphate <=> ADP + 1D-myo-Inositol 1,3,4,5,6-pentakisphosphate (R05801, EC 2.7.1.151). Catalysed by inositol-polyphosphate multikinase: 128707720, 128708631.
  1D-myo-Inositol 1,3,4,5-tetrakisphosphate => D-myo-Inositol 1,4,5-trisphosphate. 1D-myo-Inositol 1,3,4,5-tetrakisphosphate + H2O <=> D-myo-Inositol 1,4,5-trisphosphate + Orthophosphate (R03434, EC 3.1.3.62). Catalysed by multiple inositol-polyphosphate phosphatase / 2,3-bisphosphoglycerate 3-phosphatase: Mipp2 (128708975).
  Phytic acid => 1-Diphosinositol pentakisphosphate. ATP + Phytic acid <=> ADP + 1-Diphosinositol pentakisphosphate (R05799, EC 2.7.4.24). Catalysed by inositol-hexakisphosphate/diphosphoinositol-pentakisphosphate 1-kinase: l(1)G0196 (128713762).
  1-Diphosinositol pentakisphosphate => 1D-myo-Inositol 1,5-bis(diphosphate) 2,3,4,6-tetrakisphosphate. ATP + 1-Diphosinositol pentakisphosphate <=> ADP + 1D-myo-Inositol 1,5-bis(diphosphate) 2,3,4,6-tetrakisphosphate (R10548, EC 2.7.4.21). Catalysed by inositol-hexakisphosphate 5-kinase: Ip6k (128707076).
  Phytic acid => 5-PP-InsP5. ATP + Phytic acid <=> ADP + 5-PP-InsP5 (R09087, EC 2.7.4.21). Catalysed by inositol-hexakisphosphate 5-kinase: Ip6k.
  5-PP-InsP5 => 1D-myo-Inositol 1,5-bis(diphosphate) 2,3,4,6-tetrakisphosphate. ATP + 5-PP-InsP5 <=> ADP + 1D-myo-Inositol 1,5-bis(diphosphate) 2,3,4,6-tetrakisphosphate (R08964, EC 2.7.4.24). Catalysed by inositol-hexakisphosphate/diphosphoinositol-pentakisphosphate 1-kinase: l(1)G0196.
  D-Glucose 6-phosphate <=> 1D-myo-Inositol 3-phosphate (R07324, EC 5.5.1.4). Catalysed by myo-inositol-1-phosphate synthase: Inos (128718721).
